One subsystem of EMBL GEMs Microbacterium azadirachtae ARN176, a genome-scale metabolic model of Microbacterium azadirachtae ARN176: 23 reactions and 34 genes.
The model file names no subsystems; reactions are grouped by the subsystem or pathway that their identifiers have in BiGG, VMH, KEGG or MetaCyc, so a group may be only a fragment of its pathway.

1. Alcohol dehydrogenase (ethanol, NADP), EC 1.1.1.1, 1.1.1.184, 1.1.1.2
   Ethanol + Nicotinamide adenine dinucleotide phosphate <=> Acetaldehyde + H+ + Nicotinamide adenine dinucleotide phosphate - reduced  (cytosol)
   Genes: WP_045272672.1

2. Enolase, EC 4.2.1.11
   D-Glycerate 2-phosphate <=> H2O + Phosphoenolpyruvate  (cytosol)
   Genes: WP_045272170.1

3. Pyruvate kinase, EC 2.7.1.40
   ADP + H+ + Phosphoenolpyruvate => ATP + Pyruvate  (cytosol)
   Genes: WP_045270634.1 or WP_045273095.1

4. L-lactate dehydrogenase, EC 1.1.1.27
   L-Lactate + Nicotinamide adenine dinucleotide <=> H+ + Nicotinamide adenine dinucleotide - reduced + Pyruvate  (cytosol)
   Genes: WP_045271175.1

5. Glucose 6 phosphate isomerase, EC 5.3.1.9
   Beta D glucose 6 phosphate <=> D-Fructose 6-phosphate  (cytosol)
   Genes: WP_045273176.1

6. Fructose 6-phosphate aldolase, EC 4.1.2
   D-Fructose 6-phosphate <=> Dihydroxyacetone + Glyceraldehyde 3-phosphate  (cytosol)

7. Fructose-bisphosphate aldolase, EC 4.1.2.13
   D-Fructose 1,6-bisphosphate <=> Dihydroxyacetone phosphate + Glyceraldehyde 3-phosphate  (cytosol)
   Genes: WP_045271593.1 or WP_045272194.1

8. Triose-phosphate isomerase, EC 5.3.1.1
   Dihydroxyacetone phosphate <=> Glyceraldehyde 3-phosphate  (cytosol)
   Genes: WP_045272524.1 or WP_045272525.1

9. Glyceraldehyde-3-phosphate dehydrogenase, EC 1.2.1.59
   Glyceraldehyde 3-phosphate + Nicotinamide adenine dinucleotide + Phosphate <=> 3-Phospho-D-glyceroyl phosphate + H+ + Nicotinamide adenine dinucleotide - reduced  (cytosol)
   Genes: WP_045270882.1 or WP_045272523.1

10. Phosphoglycerate kinase, EC 2.7.2.3
   3-Phospho-D-glycerate + ATP <=> 3-Phospho-D-glyceroyl phosphate + ADP  (cytosol)
   Genes: WP_045272524.1

11. Phosphofructokinase, EC 2.7.1.11
   ATP + D-Fructose 6-phosphate => ADP + D-Fructose 1,6-bisphosphate + H+  (cytosol)
   Genes: WP_045271592.1 and WP_045273832.1

12. Fructose-bisphosphatase, EC 3.1.3.11
   D-Fructose 1,6-bisphosphate + H2O => D-Fructose 6-phosphate + Phosphate  (cytosol)
   Genes: WP_045272195.1 or WP_045273752.1

13. Glucose-6-phosphate isomerase, EC 5.3.1.9
   D-Glucose 6-phosphate <=> D-Fructose 6-phosphate  (cytosol)
   Genes: WP_045273176.1 or WP_045273582.1

14. Glycine-cleavage complex, EC 1.8.1.4
   Nicotinamide adenine dinucleotide + Dihydrolipolprotein => H+ + Nicotinamide adenine dinucleotide - reduced + Lipoylprotein  (cytosol)
   Genes: WP_045270837.1 and WP_045271562.1

15. Hexokinase (D-glucose:ATP), EC 2.7.1.2
   ATP + D-Glucose => ADP + D-Glucose 6-phosphate + H+  (cytosol)
   Genes: WP_045271208.1 or WP_045272104.1 or WP_045273729.1 or WP_082076651.1

16. PEPCK re, EC 4.1.1.32
   GTP + Oxaloacetate => CO2 + GDP + Phosphoenolpyruvate  (cytosol)
   Genes: WP_082076537.1

17. Phosphoglycerate mutase, EC 5.4.2.12
   D-Glycerate 2-phosphate <=> 3-Phospho-D-glycerate  (cytosol)
   Genes: WP_045270392.1 or WP_045273429.1 or WP_045273457.1 or WP_045273793.1 or WP_052680319.1

18. 1,4-alpha-glucan branching enzyme (glycogen -> bglycogen), EC 2.4.1.18
   Glycogen => Branching glycogen  (cytosol)
   Genes: WP_045270561.1

19. Glycogen phosphorylase, EC 2.4.1.1
   Branching glycogen + Phosphate => D-Glucose 1-phosphate  (cytosol)
   Genes: WP_082076686.1

20. Glucose-1-phosphate adenylyltransferase, EC 2.7.7.27
   ATP + D-Glucose 1-phosphate + H+ => ADPglucose + Diphosphate  (cytosol)
   Genes: WP_045273156.1 or WP_045273497.1

21. Glycogen synthase (ADPGlc), EC 2.4.1.21
   ADPglucose => ADP + Glycogen + H+  (cytosol)

22. Glycogen phosphorylase
   Glycogen + Phosphate => D-Glucose 1-phosphate  (cytosol)
   Genes: WP_045270561.1 or WP_082076686.1

23. Glycogen debranching enzyme (bglycogen -> glycogen), EC 2.4.1.18
   Branching glycogen => Glycogen  (cytosol)
   Genes: WP_082076503.1

Genes: WP_045272672.1, WP_045272170.1, WP_045271593.1, WP_045272194.1, WP_045272195.1, WP_045273752.1, WP_045273176.1, WP_045270882.1, WP_045272523.1, WP_045270837.1, WP_045271562.1, WP_045270561.1, WP_082076686.1, WP_082076503.1, WP_045273156.1, WP_045273497.1, WP_045271208.1, WP_045272104.1, WP_045273729.1, WP_082076651.1, WP_045271175.1, WP_082076537.1, WP_045271592.1, WP_045273832.1, WP_045273582.1, WP_045272524.1, WP_045270392.1, WP_045273429.1, WP_045273457.1, WP_045273793.1, WP_052680319.1, WP_045270634.1, WP_045273095.1, WP_045272525.1

Subsystem: Glycolysis / Gluconeogenesis